One subsystem of EMBL GEMs Tangfeifania diversioriginum DSM 27063, a genome-scale metabolic model of Tangfeifania diversioriginum DSM 27063: 67 reactions and 4 genes.
The model file names no subsystems; reactions are grouped by the subsystem or pathway that their identifiers have in BiGG, VMH, KEGG or MetaCyc, so a group may be only a fragment of its pathway.

1. 3 hydroxyphenylacetic acid transport via diffusion extracellular to periplasm
   3 Hydroxyphenylacetic acid [extracellular space] <-> 3 Hydroxyphenylacetic acid [periplasm]
   Genes: WP_073165759.1

2. LalaDgluMdap (tripeptide) transport via diffusion (extracellular to periplasm)
   L-alanine-D-glutamate-meso-2,6-diaminoheptanedioate [extracellular space] <-> L-alanine-D-glutamate-meso-2,6-diaminoheptanedioate [periplasm]

3. Acetate transport via diffusion (extracellular to periplasm)
   Acetate [extracellular space] <-> Acetate [periplasm]
   Genes: WP_083578168.1 or WP_083578231.1

4. Adenine transport via diffusion (extracellular to periplasm)
   Adenine [extracellular space] <-> Adenine [periplasm]

5. Agmatine transport via diffusion (extracellular to periplasm)
   Agmatine [extracellular space] <-> Agmatine [periplasm]

6. D-alanyl-D-alanine (DalaDala) transport via diffusion (extracellular to periplasm)
   D-Alanyl-D-alanine [extracellular space] <-> D-Alanyl-D-alanine [periplasm]

7. Butyrate transport via diffusion (extracellular to periplasm)
   Butyrate (n-C4:0) [extracellular space] <-> Butyrate (n-C4:0) [periplasm]
   Genes: WP_083578168.1 or WP_083578231.1

8. Calcium (Ca+2) transport via diffusion (extracellular to periplasm), EC 3.6.3.8
   Calcium [extracellular space] <-> Calcium [periplasm]
   Genes: WP_083578168.1 or WP_083578231.1

9. Cadmium (Cd+2) transport via diffusion (extracellular to periplasm)
   Cadmium [extracellular space] <-> Cadmium [periplasm]
   Genes: WP_083578168.1 or WP_083578231.1

10. Choline transport via diffusion (extracellular to periplasm)
   Choline [extracellular space] <-> Choline [periplasm]

11. Cellobiose transport transport via diffusion extracellular to periplasm
   Cellobiose [extracellular space] <-> Cellobiose [periplasm]
   Genes: WP_073165759.1

12. Cellobiose transport via permease
   Cellobiose [periplasm] -> Cellobiose [cytosol]

13. Chloride (Cl-1) transport via diffusion (extracellular to periplasm)
   Chloride [extracellular space] <-> Chloride [periplasm]
   Genes: WP_083578168.1 or WP_083578231.1

14. CO2 transport via diffusion (extracellular to periplasm)
   CO2 [extracellular space] <-> CO2 [periplasm]
   Genes: WP_083578168.1 or WP_083578231.1

15. Cobalt (Co+2) transport via diffusion (extracellular to periplasm)
   Co2+ [extracellular space] <-> Co2+ [periplasm]
   Genes: WP_083578168.1 or WP_083578231.1

16. Copper (Cu+2) transport via diffusion (extracellular to periplasm)
   Cu2+ [extracellular space] <-> Cu2+ [periplasm]
   Genes: WP_083578168.1 or WP_083578231.1

17. Cyanide transport via diffusion (extracellular to periplasm)
   Hydrogen cyanide [extracellular space] <-> Hydrogen cyanide [periplasm]

18. D-arabinose transport via diffusion (extracellular to periplasm)
   D Arabinose [extracellular space] <-> D Arabinose [periplasm]
   Genes: WP_073165759.1

19. Decanoate transport via diffusion (extracellular to periplasm)
   Decanoate (n-C10:0) [extracellular space] <-> Decanoate (n-C10:0) [periplasm]

20. Deoxyribose transport via diffusion extracellular to periplasm
   Deoxyribose [extracellular space] <-> Deoxyribose [periplasm]

21. Ethanol transport via diffusion (extracellular to periplasm)
   Ethanol [extracellular space] <-> Ethanol [periplasm]
   Genes: WP_083578168.1 or WP_083578231.1

22. Iron (II) transport via diffusion (extracellular to periplasm)
   Fe2+ [extracellular space] <-> Fe2+ [periplasm]
   Genes: WP_083578168.1 or WP_083578231.1

23. Iron (III) transport via diffusion (extracellular to periplasm)
   Fe3+ [extracellular space] <-> Fe3+ [periplasm]
   Genes: WP_083578168.1 or WP_083578231.1

24. Formate transport via diffusion (extracellular to periplasm)
   Formate [extracellular space] <-> Formate [periplasm]
   Genes: WP_083578168.1 or WP_083578231.1

25. L-fucose transport via diffusion (extracellular to periplasm)
   L-Fucose [extracellular space] <-> L-Fucose [periplasm]

26. Glycero-3-phosphoethanolamine transport via diffusion (extracellular to periplasm)
   Sn-Glycero-3-phosphoethanolamine [extracellular space] <-> Sn-Glycero-3-phosphoethanolamine [periplasm]

27. D-galactose transport via diffusion (extracellular to periplasm)
   D-Galactose [extracellular space] <-> D-Galactose [periplasm]

28. D-glucuronat transport via diffusion (extracellular to periplasm)
   D-Glucuronate [extracellular space] <-> D-Glucuronate [periplasm]
   Genes: WP_083578168.1 or WP_083578231.1

29. L-glutamine transport via diffusion (extracellular to periplasm)
   L-Glutamine [extracellular space] <-> L-Glutamine [periplasm]

30. Glycerol transport via diffusion (extracellular to periplasm)
   Glycerol [extracellular space] <-> Glycerol [periplasm]
   Genes: WP_083578168.1 or WP_083578231.1

31. H2O transport via diffusion (extracellular to periplasm)
   H2O [extracellular space] <-> H2O [periplasm]
   Genes: WP_073165064.1 or WP_083578168.1 or WP_083578231.1 (can also be spontaneous)

32. Hydrogen transport via diffusion (extracellular to periplasm)
   H2 [extracellular space] <-> H2 [periplasm]
   Genes: WP_083578168.1 or WP_083578231.1

33. Proton transport via diffusion (extracellular to periplasm)
   H+ [extracellular space] <-> H+ [periplasm]
   Genes: WP_083578168.1 or WP_083578231.1

34. Hypoxanthine transport via diffusion (extracellular to periplasm)
   Hypoxanthine [extracellular space] <-> Hypoxanthine [periplasm]
   Genes: WP_083578168.1 or WP_083578231.1

35. Inositol transport via diffusion (extracellular to periplasm)
   Myo-Inositol [extracellular space] <-> Myo-Inositol [periplasm]

36. Potassium transport via diffusion (extracellular to periplasm)
   Potassium [extracellular space] <-> Potassium [periplasm]
   Genes: WP_083578168.1 or WP_083578231.1

37. L-alanyl-D-glutamate transport via diffusion (extracellular to periplasm)
   L-alanine-D-glutamate [extracellular space] <-> L-alanine-D-glutamate [periplasm]

38. L-alanyl-L-glutamate transport via diffusion (extracellular to periplasm)
   L-alanine-L-glutamate [extracellular space] <-> L-alanine-L-glutamate [periplasm]

39. Lactose transport via diffusion (extracellular to periplasm)
   Lactose [extracellular space] <-> Lactose [periplasm]

40. L-leucine transport via diffusion (extracellular to periplasm)
   L-Leucine [extracellular space] <-> L-Leucine [periplasm]
   Genes: WP_083578168.1 or WP_083578231.1

41. L-Lyxose transport via diffusion (extracellular to periplasm)
   L-Lyxose [extracellular space] <-> L-Lyxose [periplasm]

42. Melibiose transport via diffusion (extracellular to periplasm)
   Melibiose [extracellular space] <-> Melibiose [periplasm]

43. Methanol transport via diffusion (extracellular to periplasm)
   Methanol [extracellular space] <-> Methanol [periplasm]
   Genes: WP_083578168.1 or WP_083578231.1

44. Magnesium (Mg+2) transport via diffusion (extracellular to periplasm)
   Magnesium [extracellular space] <-> Magnesium [periplasm]
   Genes: WP_083578168.1 or WP_083578231.1

45. Manganese (Mn+2) transport via diffusion (extracellular to periplasm)
   Mn2+ [extracellular space] <-> Mn2+ [periplasm]
   Genes: WP_083578168.1 or WP_083578231.1

46. Nitrious oxide transport via diffusion (extracellular to periplasm)
   Nitrous oxide [extracellular space] <-> Nitrous oxide [periplasm]

47. Sodium transport via diffusion (extracellular to periplasm)
   Sodium [extracellular space] <-> Sodium [periplasm]
   Genes: WP_083578168.1 or WP_083578231.1

48. Ammonia transport via diffusion (extracellular to periplasm)
   Ammonium [extracellular space] <-> Ammonium [periplasm]
   Genes: WP_083578168.1 or WP_083578231.1 (can also be spontaneous)

49. Nickel transport via diffusion (extracellular to periplasm)
   Nickel [extracellular space] <-> Nickel [periplasm]
   Genes: WP_083578168.1 or WP_083578231.1

50. Nitrite transport via diffusion (extracellular to periplasm)
   Nitrite [extracellular space] <-> Nitrite [periplasm]
   Genes: WP_083578168.1 or WP_083578231.1

51. Nitrate transport via diffusion (extracellular to periplasm)
   Nitrate [extracellular space] <-> Nitrate [periplasm]
   Genes: WP_083578168.1 or WP_083578231.1

52. Octanoate transport via diffusion (extracellular to periplasm)
   Octanoate (n-C8:0) [extracellular space] <-> Octanoate (n-C8:0) [periplasm]

53. Phosphate transport via diffusion (extracellular to periplasm)
   Phosphate [extracellular space] <-> Phosphate [periplasm]
   Genes: WP_083578168.1 or WP_083578231.1

54. Pantothenate transport via diffusion (extracellular to periplasm)
   (R)-Pantothenate [extracellular space] <-> (R)-Pantothenate [periplasm]

55. Propionate transport via diffusion
   Propionate (n-C3:0) [extracellular space] <-> Propionate (n-C3:0) [periplasm]
   Genes: WP_083578168.1 or WP_083578231.1

56. L-Prolinylglycine transport via diffusion (extracellular to periplasm)
   L-Prolinylglycine [extracellular space] <-> L-Prolinylglycine [periplasm]

57. Pyruvate transport via diffusion (extracellular to periplasm)
   Pyruvate [extracellular space] <-> Pyruvate [periplasm]
   Genes: WP_083578168.1 or WP_083578231.1

58. Raffinose transport transport via diffusion extracellular to periplasm
   Raffinose [extracellular space] <-> Raffinose [periplasm]
   Genes: WP_073165759.1

59. Sulfite transport via diffusion (extracellular to periplasm)
   Sulfite [extracellular space] <-> Sulfite [periplasm]
   Genes: WP_083578168.1 or WP_083578231.1

60. Sulfate transport via diffusion (extracellular to periplasm)
   Sulfate [extracellular space] <-> Sulfate [periplasm]
   Genes: WP_083578168.1 or WP_083578231.1

61. D-tartrate transport via diffusion (extracellular to periplasm)
   D-tartrate [extracellular space] <-> D-tartrate [periplasm]

62. Thiocyanate transport via diffusion (extracellular to periplasm)
   Thiocyanate [extracellular space] <-> Thiocyanate [periplasm]

63. Thiosulfate transport via diffusion (extracellular to periplasm)
   Thiosulfate [extracellular space] <-> Thiosulfate [periplasm]
   Genes: WP_083578168.1 or WP_083578231.1

64. UDPglucose transport via diffusion (extracellular to periplasm)
   UDPglucose [extracellular space] <-> UDPglucose [periplasm]

65. L-valine transport via diffusion (extracellular to periplasm)
   L-Valine [extracellular space] <-> L-Valine [periplasm]
   Genes: WP_083578168.1 or WP_083578231.1

66. D-xylose transport via diffusion (extracellular to periplasm)
   D-Xylose [extracellular space] <-> D-Xylose [periplasm]

67. Zinc (Zn+2) transport via diffusion (extracellular to periplasm)
   Zinc [extracellular space] <-> Zinc [periplasm]
   Genes: WP_083578168.1 or WP_083578231.1

Subsystem: Transport, Outer Membrane Porin